Sphingolipid metabolism in Pelecanoides urinatrix

Class: Lipid metabolism. Proteins placed by automatic annotation (unreviewed entries).

Member: sphingomyelin phosphodiesterase (EC 3.1.4.12). Genes: Smpd3 (PELURI_R14921, A0A7L3C1Z5)
  a sphingomyelin + H2O = phosphocholine + an N-acylsphing-4-enine + H(+) [RHEA:19253]
  an N-(acyl)-sphingosylphosphocholine + H2O = an N-acyl-sphingoid base + phosphocholine + H(+) [RHEA:45300]
  1-hexadecanoyl-sn-glycero-3-phosphocholine + H2O = 1-hexadecanoyl-sn-glycerol + phosphocholine + H(+) [RHEA:41119]
  1-O-octadecyl-sn-glycero-3-phosphocholine + H2O = 1-O-octadecyl-sn-glycerol + phosphocholine + H(+) [RHEA:39923]
  a sphingosylphosphocholine + H2O = a sphingoid base + phosphocholine + H(+) [RHEA:45296]
  N-(hexadecanoyl)-sphing-4-enine-1-phosphocholine + H2O = N-hexadecanoylsphing-4-enine + phosphocholine + H(+) [RHEA:45644]
  N-(tetracosanoyl)-sphing-4-enine-1-phosphocholine + H2O = N-tetracosanoyl-sphing-4-enine + phosphocholine + H(+) [RHEA:45324]
  N-(15Z-tetracosenoyl)sphing-4-enine-1-phosphocholine + H2O = N-(15Z-tetracosenoyl)-sphing-4-enine + phosphocholine + H(+) [RHEA:45320]
Member: ceramidase (EC 3.5.1.23). Genes: Acer3 (PELURI_R06549, A0A7L3C910), Acer2 (PELURI_R14992, A0A7L3CNM1)
  an N-acylsphing-4-enine + H2O = sphing-4-enine + a fatty acid [RHEA:20856]
  N-(9Z-octadecenoyl)-sphing-4-enine + H2O = sphing-4-enine + (9Z)-octadecenoate [RHEA:41299]
  an N-acylsphinganine + H2O = sphinganine + a fatty acid [RHEA:33551]
Member. Genes: Cers2 (PELURI_R03413, A0A7L3BJT4), Cers4_0 (PELURI_R08364, A0A7L3BKL2), Cers1 (PELURI_R06858, A0A7L3BKV9), Cers5 (PELURI_R03404, A0A7L3BLJ1), Cers4_1 (PELURI_R08366, A0A7L3BMD8), Cers3 (PELURI_R03721, A0A7L3C3W2), Cers6 (PELURI_R10035, A0A7L3CMF5)
  sphinganine + octadecanoyl-CoA = N-(octadecanoyl)-sphinganine + CoA + H(+) [RHEA:36547]
Member. Genes: Ugcg (PELURI_R11852, A0A7L3CCL1)
  UDP-alpha-D-xylose + an N-acylsphing-4-enine = a beta-D-xylosyl-(1<->1')-N-acylsphing-4-enine + UDP + H(+) [RHEA:70243]
  N-(9Z-octadecenoyl)-sphing-4-enine + UDP-alpha-D-xylose = beta-D-xylosyl-(1<->1')-N-(9Z-octadecenoyl)-sphing-4-enine + UDP + H(+) [RHEA:70247]
Other members. Genes: Sptssb_0 (PELURI_R09621, A0A7L3CL72), Sptssb_1 (PELURI_R14025, A0A7L3CLK8)
